Organism: Paraoerskovia marina. Proteins placed by automatic annotation (unreviewed entries).

Member: purine-nucleoside phosphorylase (EC 2.4.2.1). Genes: SAMN04489860_0817 (A0A1H1PIL4)
  a purine D-ribonucleoside + phosphate = a purine nucleobase + alpha-D-ribose 1-phosphate [RHEA:19805]
Member: purine-nucleoside phosphorylase (EC 2.4.2.1). Genes: SAMN04489860_2217 (A0A1H1UKH3)
  a purine 2'-deoxy-D-ribonucleoside + phosphate = a purine nucleobase + 2-deoxy-alpha-D-ribose 1-phosphate [RHEA:36431]

Pathway: purine nucleoside salvage (purine metabolism) in Paraoerskovia marina.
